AGORA2 Salmonella bongori N268 08: Exchange/demand reaction
Organism: Salmonella bongori N268 08
163 reactions and 103 genes.

1. Demand for ATP, Cytosolic
   ATP + H2O -> ADP + H+ + phosphate  (cytosol)
   MetaNetX MNXR892

2. DNA replication
   -> DNA replication  (cytosol)
   Genes: unknown gene and A464_RS18805 and A464_RS12330 and A464_RS11505 and unknown gene and A464_RS02985 and unknown gene and A464_RS01115 and unknown gene and A464_RS08715 and unknown gene and A464_RS05585 and A464_RS18790 and A464_RS15420 and A464_RS15450 and (A464_RS22770 or A464_RS20580) and A464_RS02105 and A464_RS19920 and A464_RS18800 and unknown gene and A464_RS15610 and A464_RS19315 and unknown gene

3. Protein biosynthesis
   -> Protein biosynthesis  (cytosol)
   Genes: A464_RS21320 and A464_RS18330 and A464_RS06345 and A464_RS21330 and A464_RS17000 and A464_RS16875 and A464_RS18015 and A464_RS16290 and A464_RS06360 and A464_RS16915 and A464_RS20185 and A464_RS16910 and A464_RS04500 and A464_RS18335 and A464_RS16960 and A464_RS06355 and A464_RS02995 and A464_RS06350 and A464_RS16945 and A464_RS16935 and A464_RS16285 and A464_RS16995 and A464_RS16930 and unknown gene and A464_RS14685 and A464_RS12290 and A464_RS16180 and A464_RS16940 and A464_RS16510 and A464_RS05535 and A464_RS09930 and A464_RS16505 and A464_RS21635 and A464_RS20190 and A464_RS16895 and A464_RS15605 and A464_RS16900 and A464_RS20180 and A464_RS07155 and A464_RS13410 and A464_RS16885 and (A464_RS19925 or A464_RS02035) and A464_RS01140 and A464_RS16870 and A464_RS16795 and A464_RS16965 and unknown genes and A464_RS21335 and A464_RS09560 and A464_RS16865 and A464_RS13425 and A464_RS16925 and A464_RS16890 and A464_RS16880 and A464_RS10990 and A464_RS16920 and A464_RS16905 and A464_RS02540 and A464_RS16845 and A464_RS00220 and A464_RS06335 and A464_RS00205 and A464_RS12710 and unknown gene and A464_RS16950 and (A464_RS02040 or A464_RS16855) and (A464_RS17160 or A464_RS22080) and A464_RS16955 and A464_RS16840 and A464_RS04315 and A464_RS01040 and A464_RS18010 and A464_RS13740 and A464_RS16850 and A464_RS16830 and A464_RS18810

4. RNA transcription
   -> RNA transcription  (cytosol)
   Genes: A464_RS16835 and A464_RS11965 and A464_RS13415 and unknown gene and A464_RS20200 and A464_RS12980 and unknown gene and A464_RS15560 and A464_RS20195 and A464_RS18815 and A464_RS16200 and unknown gene and A464_RS15615

Boundary reactions, cytosol, leaves the system: 4-Hydroxy-benzyl alcohol; 5-deoxyribose; Hydroquinone.

Boundary reactions, cytosol, both ways: 4,5-dihydroxy-2,3-pentanedione; Produced biomass; Peptidoglycan polymer (n-1 subunits).

Boundary reactions, extracellular space, both ways: 1,5-Diaminopentane; meso-2,6-Diaminoheptanedioate; (3,4-dihydroxyphenyl)acetate; 3-Hydroxyphenylacetate; 4-Aminobutanoate; Acetate; Acetaldehyde; N-acetyl-D-glucosamine; Adenosine; Adenosylcobalamin; 2-Oxoglutarate; D-alanine; L-alanine; L-alanyl-L-aspartate; L-alanyl-L-glutamine; L-alanyl-L-glutamate; L-alanylglycine; L-alanyl-L-histidine; L-alanyl-L-leucine; L-alanyl-L-threonine; L-arabinose; Arbutin; L-arginine; L-aspartate; benzoate; Benzamide; calcium(2+); Cob(I)alamin; Cob(II)alamin; Cadmium; L-cysteinylglycine; Citrate; Chloride; Carbon dioxide; Co2+; L-Carnitine; cytosine; crotonobetaine; Cu2+; Cytidine; 2-deoxyadenosine; Deoxycytidine; laurate; Deoxyguanosine; Deoxyinosine; 2-deoxy-D-ribose; Deoxyuridine; Ethanol; Fe2+; Fe3+; Ferrichrome; Folate; Formate; D-Fructose; L-Fucose 1-phosphate; Fumarate; D-Glucose 6-phosphate; D-Galactose; galactitol; D-Galacturonate; D-Glucosamine; gamma-butyrobetaine; D-glucose; D-gluconate; D-glucuronate; L-glutamine; L-glutamate; Glycine; Glycyl-L-asparagine; Glycyl-L-aspartate; glycine betaine; Glycerol; Glycerol 3-phosphate; Gly-Cys; Glycyl-L-glutamine; Glycyl-L-glutamate; Glycylleucine; Glycyl-L-methionine; Glycylphenylalanine; Glycylproline; Glycyl-L-tyrosine; Guanosine; proton; Water; Hexadecanoate (n-C16:0); Hg2+; L-histidine; Hypoxanthine; L-Idonate; L-isoleucine; Inosine; potassium; D-lactate; L-lactate; L-leucine; L-lysine; L-malate; Maltose; Maltohexaose; maltotriose; D-Mannose; D-Mannose 6-phosphate; mannotriose (beta-1,4); Melibiose; D-Methionine; L-methionine; L-methionyl-L-alanine; L-methionine-R-sulfoxide; L-Methionine Sulfoxide; magnesium; Mn2+; D-Mannitol; Sodium; Ammonium; nickel; NMN; O2; octadecanoate (n-C18:0); Ornithine; Lead; L-phenylalanine; Protoheme; hydrogenphosphate; (R)-Pantothenate; Diphosphate; Phenylpropanoate; L-proline; Putrescine; D-ribose; L-Rhamnose; Salicin; D-glucitol; D-serine; L-serine; Siroheme; sulfate; Spermidine; Succinate; Sucrose; Thiamin; L-threonine; Thymidine; Trehalose; L-tryptophan; thiosulfate(2-); tetradecanoate (n-C14:0); L-tyrosine; uracil; Uridine; L-valine.

Boundary reactions, extracellular space, both ways: Xanthine; aldehydo-D-xylose; Zinc.